One subsystem of EMBL GEMs Actibacterium atlanticum 22II S11 z10, a genome-scale metabolic model of Actibacterium atlanticum 22II S11 z10: 15 reactions and 9 genes.
The model file names no subsystems; reactions are grouped by the subsystem or pathway that their identifiers have in BiGG, VMH, KEGG or MetaCyc, so a group may be only a fragment of its pathway.

- 3-Methylbutanoic acid [extracellular space] ⇌ 3-Methylbutanoic acid [periplasm]. 3-methylbutanoic acid transport via diffusion (extracellular to periplasm), encoded by WP_035249170.1 or WP_035253306.1.
- 4-Hydroxybenzoate [extracellular space] ⇌ 4-Hydroxybenzoate [periplasm]. 4-Hydroxybenzoate transport (extracellular), encoded by WP_035249170.1 or WP_035253306.1.
- Arsenate [extracellular space] ⇌ Arsenate [periplasm]. Arsenate transporter (extracellular to periplasm), encoded by WP_035249170.1 or WP_035253306.1.
- Fe-enterobactin [extracellular space] + H+ [periplasm] → H+ [cytosol] + Fe-enterobactin [periplasm]. Fe-enterobactin transport via ton system (extracellular), no gene assigned.
- Ferulate [extracellular space] ⇌ Ferulate [periplasm]. Ferulate transport via diffusion  extracellular to periplasm, no gene assigned.
- Guanine [extracellular space] ⇌ Guanine [periplasm]. Guanine transport via diffusion (extracellular to periplasm), encoded by WP_035249170.1 or WP_035253306.1.
- 4-Hydroxyphenylacetate [extracellular space] ⇌ 4-Hydroxyphenylacetate [periplasm]. 4-hydroxyphenylacetate transport via diffusion (extracellular to periplasm), encoded by WP_035251623.1.
- Isobutyrate [extracellular space] ⇌ Isobutyrate [periplasm]. Isobutyrate transport via diffusion (extracellular to periplasm), encoded by WP_035249170.1 or WP_035253306.1.
- KDO(2)-lipid IV(A) [periplasm] → KDO(2)-lipid IV(A) [extracellular space]. KDO(2)-lipid IV A transport via vector (periplasm to extracellular), no gene assigned.
- H+ [periplasm] + Salmochelin-S4-Fe-III [extracellular space] → H+ [cytosol] + Salmochelin-S4-Fe-III [periplasm]. Salmochelin S4 Fe III transport via ton system extracellular, no gene assigned.
- Toluene [extracellular space] ⇌ Toluene [periplasm]. Toluene  outer membrane porin transport, encoded by WP_035249170.1 or WP_035253306.1.
- Novobiocin [extracellular space] ⇌ Novobiocin [periplasm]. Novobiocin transport via diffusion (extracellular to periplasm), spontaneous (no gene).
- H+ [periplasm] + Novobiocin [periplasm] → H+ [cytosol] + Novobiocin [extracellular space]. Novobiocin transport via TolC system, encoded by (WP_035248102.1 and WP_035253283.1 and WP_081806517.1) or (WP_035253135.1 and WP_035253136.1 and WP_081806517.1) or (WP_035253136.1 and WP_035253283.1 and WP_081806517.1) or (WP_035253136.1 and WP_081806405.1 and WP_081806517.1).
- Rifampin [extracellular space] ⇌ Rifampin [periplasm]. Rifampin transport via diffusion (extracellular to periplasm), spontaneous (no gene).
- H+ [periplasm] + Rifampin [periplasm] → H+ [cytosol] + Rifampin [extracellular space]. Rifampin transport via TolC system, encoded by (WP_035248102.1 and WP_035253283.1 and WP_081806517.1) or (WP_035253135.1 and WP_035253136.1 and WP_081806517.1) or (WP_035253136.1 and WP_035253283.1 and WP_081806517.1) or (WP_035253136.1 and WP_081806405.1 and WP_081806517.1).

Subsystem: Transport, Outer Membrane